Organism: Beta vulgaris
Source: MapMan bin assignment (PLAZA 5.0)

Adenosine (5):
EL10Ac5g12455, EL10As5g23477, EL10Ac5g10690, EL10Ac3g05588, EL10Ac5g11771

N6-methyladenosine reading (4):
EL10Ac3g06284, EL10Ac2g03612, EL10Ac3g06817, EL10Ac8g20567

N6-methyladenosine demethylation (2):
EL10Ac3g05221, EL10As8g23836

N6-methylated AMP degradation (1):
EL10Ac8g20019

MapMan bin: RNA processing > RNA modification > mRNA methylation
Identifier: 16.5.8
Parent bin: RNA processing > RNA modification
Child terms with annotated genes: RNA processing > RNA modification > mRNA methylation > adenosine N6-methylation (5); RNA processing > RNA modification > mRNA methylation > N6-methyladenosine methylation reading (4); RNA processing > RNA modification > mRNA methylation > N6-methyladenosine demethylation (2); RNA processing > RNA modification > mRNA methylation > N6-methylated AMP degradation (1)
